Folate Metabolism in Dickeya zeae Ech586
Subsystem of EMBL GEMs Dickeya zeae Ech586, a genome-scale metabolic model of Dickeya zeae Ech586. It holds 9 reactions and 9 genes.
The model file names no subsystems; reactions are grouped by the subsystem or pathway that their identifiers have in BiGG, VMH, KEGG or MetaCyc, so a group may be only a fragment of its pathway.

reaction | equation | compartment | EC | gene rule | PMID
Glycolaldehyde dehydrogenase | Glycolaldehyde + H2O + NAD+ -> Glycolate + 2 H+ + NADH | cytosol | 1.2.1.21 | - | -
Aminomethyltransferase | 5-Formyltetrahydrofolate + H+ -> H2O + 5,10-Methenyltetrahydrofolate | cytosol | 2.1.2.10 | WP_012883230.1 | -
Methenyltetrahydrofolate cyclohydrolase | H2O + 5,10-Methenyltetrahydrofolate <-> 10-Formyltetrahydrofolate + H+ | cytosol | 3.5.4.9 | WP_012885608.1 | -
Formyltetrahydrofolate deformylase | 10-Formyltetrahydrofolate + H2O -> Formate + H+ + 5,6,7,8-Tetrahydrofolate | cytosol | 3.5.1.10 | WP_012884821.1 | -
Glycine Cleavage System | Glycine + NAD+ + 5,6,7,8-Tetrahydrofolate -> CO2 + 5,10-Methylenetetrahydrofolate + NADH + Ammonium | cytosol | 2.1.2.10 | WP_012771094.1 and WP_012883366.1 and WP_012883367.1 and WP_012886138.1 | -
Methylenetetrahydrofolate dehydrogenase (NADP) | 5,10-Methylenetetrahydrofolate + NADP+ <-> 5,10-Methenyltetrahydrofolate + NADPH | cytosol | 1.5.1.5 | WP_012885608.1 | -
Tetrahydrofolate aminomethyltransferase | H2O + 5,10-Methenyltetrahydrofolate -> 5-Formyltetrahydrofolate + H+ | cytosol | 2.1.2.10 | WP_012885725.1 | -
5,10-methylenetetrahydrofolate reductase (NADH) | 2 H+ + 5,10-Methylenetetrahydrofolate + NADH -> 5-Methyltetrahydrofolate + NAD+ | cytosol | 1.5.1.20 | WP_012886531.1 | -
5,10-methylenetetrahydrofolate reductase (NADH) | H+ + 5,10-Methylenetetrahydrofolate + NADH -> 5-Methyltetrahydrofolate + NAD+ | cytosol | 1.5.1.20 | WP_012886531.1 | -

Genes: WP_012883230.1, WP_012884821.1, WP_012771094.1, WP_012883366.1, WP_012883367.1, WP_012886138.1, WP_012885608.1, WP_012886531.1, WP_012885725.1